(3S)-linalool biosynthesis

Organism: Chromochloris zofingiensis
Source: CzofingiensisCyc enzyme list, placed on PMN pathways by enzyme name (computationally predicted pathway/genome database)

Identifier: PWY-7141
Synonyms: (S)-linalool biosynthesis; S-(+)-linalool biosynthesis
Pathway class: Aroma Compound Biosynthesis; Linalool Biosynthesis
Linked pathways: prenyl diphosphate -> mevalonate pathway I
Expected taxonomic range: Eukaryota
Expected taxonomic range: Eukaryota
References: PMID 15031409, 17440821, 15668008, 21488169, 11848932, 7864636, 20675444

Summary (from the reference record of this pathway):
General Background Linalool (3,7-dimethyl-1,6-octadien-3-ol), also spelt linaloöl) is an acyclic monoterpene alcohol with a pleasant fragrance associated with a diverse array of plants [PMID 7522061]. It is found in lavender, bergamot, jasmine, basil, rosemary, sage, star-anise, cinnamon, clove, nutmeg, coriander, cardamom, ginger, black pepper and mandarin, and is one of the three terpene compounds principally responsible for Muscat aroma. Linalool is a primary compound in floral scent research. Both enantiomeric forms, (3R)-linalool and (3S)-linalool, occur in nature. Linalool is involved as an attractant in plant interactions with pollinators, herbivores and parasitoids. It has also been shown to be induced by artificial wounding and by jasmonic acid [PMID 17440821]. The de novo synthesis of linalool has been demonstrated in floral tissues [PMID 17440821], barks and roots. Junipers, dicots and monocots emit linalool along with other monoterpenoids. Even though fungi typically do not produce monoterpenes, the de novo synthesis of linalool was demonstrate in some fungi, including the wine yeast strain, Saccharomyces cerevisiae M522, in the absence of grape derived precursors [PMID 15668008]. Recently, it has been demonstrated that linalool is a potent precursor for an advanced biofuel. It can be chemically converted to 1-methyl-cyclopent-2-enol and isobutylene. Dehydration of the alcohol gives rise to methylcyclopentadiene dimers which can be converted into a high density fuel [PMID 21488169]. About this Pathway This pathway naturally occurs in the plant Clarkia breweri, which produces a variety of terpenoids, with (3S)-linalool being a predominant one. GPP synthase (GPPS) catalyzes the synthesis of the C10 monoterpene geranyl diphosphate (GPP) from the C5 compounds isopentenyl diphosphate and dimethylallyl diphosphate [PMID 11848932]. A cDNA encoding the small subunit of the enzyme was isolated from Clarkia breweri and shown to have 45% amino acid sequence identity to the Mentha x piperita GPPS small subunit (GPPS.SSU) [PMID 15031409]. When the Clarkia breweri small subunit was coexpressed with the large subunit of GPPS from Mentha x piperita, it demonstrated geranyl diphosphate synthase activity in vitro [PMID 15031409]. The gene encoding the large subunit of the enzyme has not yet been isolated from Clarkia breweri. (3S)-linalool is produced in a single step from geranylpyrophosphate (GPP) by the monomeric enzyme EC 4.2.3.25, S-linalool synthase (LIS) [PMID 7864636]. LIS activity is detected only in floral tissues of the plant. The pathway was engineered in Saccharomyces cerevisiae to promote the production of (3S)-linalool for commercial purposes. The HMG genes were mutated in Saccharomyces cerevisiae to increase flux through the mevalonate pathway, giving rise to a higher yield of the precursor geranyl diphosphate. The Clarkia breweri Lis gene was simultaneously introduced to produce (S)-linalool synthase which led to enhanced synthesis of (3S)-linalool in yeast [PMID 20675444].

Reaction steps:
1. prenyl diphosphate + 3-methylbut-3-en-1-yl diphosphate => geranyl diphosphate + diphosphate (EC 2.5.1.1; GPPSYN-RXN)
   enzyme: geranyl diphosphate synthase, encoded by Cz02g19200, Cz02g31110
2. geranyl diphosphate + H2O => (3S)-linalool + diphosphate (EC 4.2.3.25; 4.2.3.25-RXN)
   no enzyme is linked to this step in the database

Genes (2): Cz02g19200, Cz02g31110
